AGORA2 Dorea formicigenerans ERR2221255: Starch and sucrose metabolism
Organism: Dorea formicigenerans ERR2221255
10 reactions and 7 genes.

- Maltose + maltotriose => D-glucose + Maltotetraose in the cytosol. Amylomaltase (maltotriose) (EC 2.4.1.25), encoded by ERR2221255.contigs.RAST.CDS.1250 or ERR2221255.contigs.RAST.CDS.3262.
- Water + alpha-Methyl-D-glucoside <=> D-glucose + methanol in the cytosol. beta-glucosidase (methyl-alpha-D-glucoside) (EC 3.2.1.21), encoded by ERR2221255.contigs.RAST.CDS.938.
- Water + beta-Methylglucoside <=> D-glucose + methanol in the cytosol. beta-glucosidase (EC 3.2.1.21), encoded by ERR2221255.contigs.RAST.CDS.938.
- Maltose + Maltotetraose => D-glucose + maltopentaose in the cytosol. Amylomaltase (maltotetraose) (EC 2.4.1.25), encoded by ERR2221255.contigs.RAST.CDS.3262 or ERR2221255.contigs.RAST.CDS.1250.
- Maltose + maltopentaose => D-glucose + Maltohexaose in the cytosol. Amylomaltase (maltopentaose) (EC 2.4.1.25), encoded by ERR2221255.contigs.RAST.CDS.1250 or ERR2221255.contigs.RAST.CDS.3262.
- Maltose + Maltohexaose => D-glucose + maltoheptaose in the cytosol. Amylomaltase (maltohexaose) (EC 2.4.1.25), encoded by ERR2221255.contigs.RAST.CDS.1250 or ERR2221255.contigs.RAST.CDS.3262.
- cellobiose + Water => 2 D-glucose in the cytosol. 1,4-beta-D-Glucan glucohydrolase (EC 3.2.1.21), encoded by ERR2221255.contigs.RAST.CDS.938.
- ADP alpha-D-glucoside(2-) => ADP + Glycogen + proton in the cytosol. glycogen synthase (ADPGlc) (EC 2.4.1.21), encoded by ERR2221255.contigs.RAST.CDS.2331 or ERR2221255.contigs.RAST.CDS.2568.
- Glycogen + hydrogenphosphate => D-Glucose 1-phosphate in the cytosol. glycogen phosphorylase, encoded by ERR2221255.contigs.RAST.CDS.3261 or ERR2221255.contigs.RAST.CDS.609.
- Water + Maltose 6-phosphate => D-Glucose 6-phosphate + D-glucose in the cytosol. maltose-6-phosphate hydrolase (EC 3.2.1.122), no gene assigned.